Organism: Aquipseudomonas guryensis. Proteins placed by automatic annotation (unreviewed entries).

Sub-pathway: pyridoxal 5'-phosphate from pyridoxine 5'-phosphate
Step 1 of 1: pyridoxal 5'-phosphate synthase (EC 1.4.3.5). Genes: pdxH (H3H45_08890, A0A7W4DB68)
  pyridoxine 5'-phosphate + O2 = pyridoxal 5'-phosphate + H2O2 [RHEA:15149]
  pyridoxamine 5'-phosphate + O2 + H2O = pyridoxal 5'-phosphate + H2O2 + NH4(+) [RHEA:15817]

Pathway: pyridoxal 5'-phosphate salvage (cofactor metabolism) in Aquipseudomonas guryensis.
